Gluconeogenesis in Thermus parvatiensis

Class: Carbohydrate biosynthesis. Proteins placed by automatic annotation (unreviewed entries).

Member: fructose-bisphosphatase (EC 3.1.3.11). Genes: RLTM_06026 (H7GGA2)
  beta-D-fructose 1,6-bisphosphate + H2O = beta-D-fructose 6-phosphate + phosphate [RHEA:11064]
Member: fructose-bisphosphatase (EC 3.1.3.11); fructose-bisphosphate aldolase (EC 4.1.2.13). Genes: fbp (AV541_05775, A0A109QIH9)
  beta-D-fructose 1,6-bisphosphate + H2O = beta-D-fructose 6-phosphate + phosphate [RHEA:11064]
  beta-D-fructose 1,6-bisphosphate = D-glyceraldehyde 3-phosphate + dihydroxyacetone phosphate [RHEA:14729]
Member: pyruvate, water dikinase (EC 2.7.9.2). Genes: RLTM_08429 (H7GHE6)
  pyruvate + ATP + H2O = phosphoenolpyruvate + AMP + phosphate + 2 H(+) [RHEA:11364]
Member: glucose-6-phosphate isomerase (EC 5.3.1.9). Genes: pgi (AV541_00330, A0A0X8D6A7)
  alpha-D-glucose 6-phosphate = beta-D-fructose 6-phosphate [RHEA:11816]
Member: triose-phosphate isomerase (EC 5.3.1.1). Genes: tpiA (RLTM_05851, H7GG75), tpiA (AV541_05980, A0A0X8D7R0)
  D-glyceraldehyde 3-phosphate = dihydroxyacetone phosphate [RHEA:18585]
Member: phosphoenolpyruvate carboxykinase (ATP) (EC 4.1.1.49). Genes: pckA (RLTM_00090, H7GDC8)
  oxaloacetate + ATP = phosphoenolpyruvate + ADP + CO2 [RHEA:18617]
